Acetyl-CoA biosynthesis in Aspergillus clavatus NRRL 1

Class: Metabolic intermediate biosynthesis. Proteins placed by automatic annotation (unreviewed entries).

Sub-pathway: acetyl-CoA from acetate
Step 1 of 2: acetate kinase (EC 2.7.2.1). Genes: ACLA_038680 (A1CKH9)
  acetate + ATP = acetyl phosphate + ADP [RHEA:11352]
